Chorismate biosynthesis in Furfurilactobacillus siliginis

Class: Metabolic intermediate biosynthesis. Proteins placed by automatic annotation (unreviewed entries).

Sub-pathway: chorismate from D-erythrose 4-phosphate and phosphoenolpyruvate
Step 2 of 7: 3-dehydroquinate synthase (EC 4.2.3.4). Genes: aroB (IV55_GL001871, A0A0R2L7J5)
  7-phospho-2-dehydro-3-deoxy-D-arabino-heptonate = 3-dehydroquinate + phosphate [RHEA:21968]
Step 3 of 7: 3-dehydroquinate dehydratase (EC 4.2.1.10). Genes: aroD (IV55_GL001875, A0A0R2L9H6)
  3-dehydroquinate = 3-dehydroshikimate + H2O [RHEA:21096]
Step 4 of 7: shikimate dehydrogenase (NADP(+)) (EC 1.1.1.25). Genes: aroE (IV55_GL001873, A0A0R2L1S9)
  shikimate + NADP(+) = 3-dehydroshikimate + NADPH + H(+) [RHEA:17737]
Step 5 of 7: shikimate kinase (EC 2.7.1.71). Genes: aroK (IV55_GL001865, A0A0R2L2S4)
  shikimate + ATP = 3-phosphoshikimate + ADP + H(+) [RHEA:13121]
Step 6 of 7: 3-phosphoshikimate 1-carboxyvinyltransferase (EC 2.5.1.19). Genes: aroA (IV55_GL001867, A0A0R2L2A3)
  3-phosphoshikimate + phosphoenolpyruvate = 5-O-(1-carboxyvinyl)-3-phosphoshikimate + phosphate [RHEA:21256]
Step 7 of 7: chorismate synthase (EC 4.2.3.5). Genes: aroC (IV55_GL001869, A0A0R2LBF2)
  5-O-(1-carboxyvinyl)-3-phosphoshikimate = chorismate + phosphate [RHEA:21020]
